RNA biosynthesis > DNA-dependent RNA polymerase (Pol) complexes > Pol II catalytic components > subunit 1
Oryza brachyantha, MapMan bin assignment (PLAZA 5.0)

Identifier: 15.1.2.1
Parent bin: RNA biosynthesis > DNA-dependent RNA polymerase (Pol) complexes > Pol II catalytic components

Genes assigned to this bin (2):
- LOC102715133 (DNA-directed RNA polymerase II subunit RPB1)
- OB07G19390
